HS-GAG degradation

Organism: Xenopus tropicalis
Source: Reactome R-XTR-2024096; GO: heparan sulfate proteoglycan catabolic process (GO:0030200)

Inferred computationally, by protein orthology, from the curated human pathway; names of forms and residue numbers follow that pathway's proteins.

Evidence (PubMed): 15647514

Part of: Heparan sulfate/heparin (HS-GAG) metabolism

Steps, following the curated links (steps without a link are placed after those that make their inputs):

Reaction 1: proHPSE binds SDC1
HS(6)-SDC1 [plasma membrane] + hpse [extracellular region] → proHPSE:SDC1 [plasma membrane]
Where:
  HS(6)-SDC1: with O-xylosyl-L-serine
  proHPSE:SDC1 = complex of HS(6)-SDC1, hpse
Evidence (PubMed): 20576607, 24788042
Follows, from another pathway: Some HSPGs are secreted to the plasma membrane (in HS-GAG biosynthesis)
Followed by: step 2

Reaction 2: proHPSE:SDC1 is delivered to lysosomes
proHPSE:SDC1 [plasma membrane] → proHPSE:SDC1 [lysosomal lumen]
Evidence (PubMed): 24788042
Followed by: step 3

Reaction 3: proHPSE dissociates from HS(6)-SDC1
proHPSE:SDC1 → HS(6)-SDC1 + hpse
Location: lysosomal lumen
Evidence (PubMed): 24788042
Followed by: step 6, step 4

Reaction 4: CTSL1 cleaves proHPSE
hpse → HPSE dimer
Location: lysosomal lumen
Enzyme or catalyst: ctsv (ctsl)(114-288), cysteine-type endopeptidase activity (EC 3.4.22.-)
Where:
  HPSE dimer = complex of HPSE(36-109), HPSE(158-543)
Evidence (PubMed): 18450756
Followed by: step 6

Reaction 5: HS-GAGs translocate to the lysosome for degradation
HS/HPIN-PGs [plasma membrane] → HS/HPIN-PGs [lysosomal lumen]
Negative regulators: HPSE2:HS/HPIN-PGs [plasma membrane]
Where:
  HS/HPIN-PGs = any of HS(6)-AGRN, HS(6)-GPC1, HS(6)-GPC2, HS(6)-GPC3, HS(6)-GPC4, HS(6)-GPC6, HS(6)-SDC1, HS(6)-SDC2, HS(6)-SDC3
  HS(6)-AGRN: with O-xylosyl-L-serine
  HS(6)-GPC1: with O-xylosyl-L-serine
  HS(6)-GPC2: with O-xylosyl-L-serine
  HS(6)-GPC3: with O-xylosyl-L-serine
  HS(6)-GPC4: with O-xylosyl-L-serine
  HS(6)-GPC6: with O-xylosyl-L-serine
  HS(6)-SDC2: with O-xylosyl-L-serine
  HS(6)-SDC3: with O-xylosyl-L-serine
  HPSE2:HS/HPIN-PGs = complex of HS/HPIN-PGs, HPSE2(1-592)
Evidence (PubMed): 20576607, 15647514
Follows, from another pathway: Some HSPGs are secreted to the plasma membrane (in HS-GAG biosynthesis)
Followed by: step 6

Reaction 6: Heparanase (HPSE) cleaves heparan sulfate from its proteoglycan (lysosome)
H2O [lysosomal lumen] + HS/HPIN-PGs [lysosomal lumen] → GlcA-Gal-Gal-Xyl-HS proteins [Golgi lumen] + Heparan sulfate chain(1) [lysosomal lumen]
Enzyme or catalyst: HPSE dimer [lysosomal lumen], heparanase activity (EC 3.2.1.166)
Where:
  GlcA-Gal-Gal-Xyl-HS proteins = any of GlcA-Gal-Gal-Xyl-AGRN, GlcA-Gal-Gal-Xyl-GPC1, GlcA-Gal-Gal-Xyl-GPC2, GlcA-Gal-Gal-Xyl-GPC3, GlcA-Gal-Gal-Xyl-GPC4, GlcA-Gal-Gal-Xyl-GPC6, GlcA-Gal-Gal-Xyl-SDC1, GlcA-Gal-Gal-Xyl-SDC2, GlcA-Gal-Gal-Xyl-SDC3
  GlcA-Gal-Gal-Xyl-AGRN: with O-xylosyl-L-serine
  GlcA-Gal-Gal-Xyl-GPC1: with O-xylosyl-L-serine
  GlcA-Gal-Gal-Xyl-GPC2: with O-xylosyl-L-serine
  GlcA-Gal-Gal-Xyl-GPC3: with O-xylosyl-L-serine
  GlcA-Gal-Gal-Xyl-GPC4: with O-xylosyl-L-serine
  GlcA-Gal-Gal-Xyl-GPC6: with O-xylosyl-L-serine
  GlcA-Gal-Gal-Xyl-SDC1: with O-xylosyl-L-serine
  GlcA-Gal-Gal-Xyl-SDC2: with O-xylosyl-L-serine
  GlcA-Gal-Gal-Xyl-SDC3: with O-xylosyl-L-serine
  Heparan sulfate chain(1) = beta-D-IdoA-(1->4)-alpha-D-GlcNS6S-(1->4)-beta-D-IdoA2S-(1->4)-alpha-D-GlcNS3S-(1->4)-beta-D-GlcA-(1->3)-beta-D-Gal-(1->3)-beta-D-Gal-(1->4)-beta-D-Xyl(8-)
Evidence (PubMed): 12213822, 10446189, 12441129, 12927802
Followed by: step 7

Reaction 7: IDUA cleaves iduronate from HS chain
Heparan sulfate chain(1) + H2O → L-Iduronic acid + Heparan sulfate chain(2)
Location: lysosomal lumen
Enzyme or catalyst: IDUA, L-iduronidase activity (EC 3.2.1.76)
Where:
  L-Iduronic acid = aldehydo-L-iduronate
  Heparan sulfate chain(2) = alpha-D-GlcNS6S-(1->4)-beta-D-IdoA2S-(1->4)-alpha-D-GlcNS3S-(1->4)-beta-D-GlcA-(1->3)-beta-D-Gal-(1->3)-beta-D-Gal-(1->4)-beta-D-Xyl-yl group
Evidence (PubMed): 10466419, 1946389
Followed by: step 8

Reaction 8: SGSH hydrolyses Heparan sulfate chain(2)
2 H2O + Heparan sulfate chain(2) → 2 SO4(2-) + Heparan sulfate chain(3)
Location: lysosomal lumen
Enzyme or catalyst: SGSH:Ca2+, N-sulfoglucosamine sulfohydrolase activity (EC 3.10.1.1)
Where:
  SO4(2-) = sulfate
  Heparan sulfate chain(3) = alpha-D-GlcN-(1->4)-beta-D-IdoA2S-(1->4)-alpha-D-GlcNS3S-(1->4)-beta-D-GlcA-(1->3)-beta-D-Gal-(1->3)-beta-D-Gal-(1->4)-beta-D-Xyl-yl group
  SGSH:Ca2+ = complex of SGSH, Ca2+
Evidence (PubMed): 7493035, 9285796
Followed by: step 9

Reaction 9: HGSNAT oligomer acetylates Heparan sulfate chain(3)
Heparan sulfate chain(3) [lysosomal lumen] + Ac-CoA [cytosol] → H+ [lysosomal lumen] + CoA-SH [cytosol] + Heparan sulfate chain(4) [lysosomal lumen]
Enzyme or catalyst: HGSNAT oligomer [lysosomal membrane], heparan-alpha-glucosaminide N-acetyltransferase activity (EC 2.3.1.78)
Where:
  Ac-CoA = acetyl-CoA(4-)
  CoA-SH = coenzyme A(4-)
  Heparan sulfate chain(4) = alpha-D-GlcNAc-(1->4)-beta-D-IdoA2S-(1->4)-alpha-D-GlcNS3S-(1->4)-beta-D-GlcA-(1->3)-beta-D-Gal-(1->3)-beta-D-Gal-(1->4)-beta-D-Xyl-yl group
Evidence (PubMed): 16960811, 20650889, 17033958

Reaction 10: Heparanase 2 (HPSE2) binds heparan sulfate proteoglycans
HS/HPIN-PGs + HPSE2(1-592) → HPSE2:HS/HPIN-PGs
Location: plasma membrane
Enzyme or catalyst: HPSE2(1-592), protein sequestering activity
Evidence (PubMed): 20560210, 20560209, 20576607, 11027606
Follows, from another pathway: Some HSPGs are secreted to the plasma membrane (in HS-GAG biosynthesis)

Reaction 11: IDS hydrolyses Heparan sulfate chain(5)
H2O + IdoA2S-GlcNS3S- group → IdoA-GlcNS3S- group + SO4(2-)
Location: lysosomal lumen
Enzyme or catalyst: IDS dimer, iduronate-2-sulfatase activity (EC 3.1.6.13)
Where:
  IdoA2S-GlcNS3S- group = beta-D-IdoA2S-(1->4)-alpha-D-GlcNS3S-(1->4)-beta-D-GlcA-(1->3)-beta-D-Gal-(1->3)-beta-D-Gal-(1->4)-beta-D-Xyl-yl group
  IdoA-GlcNS3S- group = beta-D-IdoA-(1->4)-alpha-D-GlcNS3S-(1->4)-beta-D-GlcA-(1->3)-beta-D-Gal-(1->3)-beta-D-Gal-(1->4)-beta-D-Xyl-yl group
  IDS dimer = complex of IDS(34-455), 2 Ca2+, IDS(456-550)
Evidence (PubMed): 2122463
Followed by: step 12

Reaction 12: IDUA hydrolyses Heparan sulfate chain(6)
IdoA-GlcNS3S- group + H2O → L-Iduronic acid + GlcNS3S- group
Location: lysosomal lumen
Enzyme or catalyst: IDUA, L-iduronidase activity (EC 3.2.1.76)
Where:
  GlcNS3S- group = alpha-D-GlcNS3S-(1->4)-beta-D-GlcA-(1->3)-beta-D-Gal-(1->3)-beta-D-Gal-(1->4)-beta-D-Xyl-yl group
Evidence (PubMed): 10466419, 1946389
Followed by: step 13

Reaction 13: SGSH hydrolyses Heparan sulfate chain(7)
2 H2O + GlcNS3S- group → 2 SO4(2-) + GlcN- group
Location: lysosomal lumen
Enzyme or catalyst: SGSH:Ca2+, N-sulfoglucosamine sulfohydrolase activity (EC 3.10.1.1)
Where:
  GlcN- group = alpha-D-GlcN-(1->4)-beta-D-GlcA-(1->3)-beta-D-Gal-(1->3)-beta-D-Gal-(1->4)-beta-D-Xyl-yl group
Evidence (PubMed): 7493035, 9285796
Followed by: step 14

Reaction 14: HGSNAT oligomer acetylates Heparan chain(1)
Ac-CoA [cytosol] + GlcN- group [lysosomal lumen] → H+ [lysosomal lumen] + CoA-SH [cytosol] + GlcNAc- group [lysosomal lumen]
Enzyme or catalyst: HGSNAT oligomer [lysosomal membrane], heparan-alpha-glucosaminide N-acetyltransferase activity (EC 2.3.1.78)
Where:
  GlcNAc- group = alpha-D-GlcNAc-(1->4)-beta-D-GlcA-(1->3)-beta-D-Gal-(1->3)-beta-D-Gal-(1->4)-beta-D-Xyl(1-)
Evidence (PubMed): 16960811, 20650889, 17033958

Members (15): agrn, ctsl, gpc1, gpc2, gpc3, gpc4, gpc6, hpse, hpse2, ids, idua, sdc1, sdc2, sdc3, sgsh